Organism: Candidatus Liberibacter americanus str. Sao Paulo. Proteins placed by automatic annotation (unreviewed entries).

Sub-pathway: IMP from 5-formamido-1-(5-phospho-D-ribosyl)imidazole-4-carboxamide
Step 1 of 1: IMP cyclohydrolase (EC 3.5.4.10); phosphoribosylaminoimidazolecarboxamide formyltransferase (EC 2.1.2.3). Genes: purH (lam_031, U6B3B7)
  IMP + H2O = 5-formamido-1-(5-phospho-D-ribosyl)imidazole-4-carboxamide [RHEA:18445]
  (6R)-10-formyltetrahydrofolate + 5-amino-1-(5-phospho-beta-D-ribosyl)imidazole-4-carboxamide = 5-formamido-1-(5-phospho-D-ribosyl)imidazole-4-carboxamide + (6S)-5,6,7,8-tetrahydrofolate [RHEA:22192]

Sub-pathway: N(1)-(5-phospho-D-ribosyl)glycinamide from 5-phospho-alpha-D-ribose 1-diphosphate
Step 1 of 2: amidophosphoribosyltransferase (EC 2.4.2.14). Genes: purF (lam_341, U6B795)
  5-phospho-beta-D-ribosylamine + L-glutamate + diphosphate = 5-phospho-alpha-D-ribose 1-diphosphate + L-glutamine + H2O [RHEA:14905]
Step 2 of 2: phosphoribosylamine--glycine ligase (EC 6.3.4.13). Genes: purD (lam_434, U6B7F8)
  5-phospho-beta-D-ribosylamine + glycine + ATP = N(1)-(5-phospho-beta-D-ribosyl)glycinamide + ADP + phosphate + H(+) [RHEA:17453]

Sub-pathway: N(2)-formyl-N(1)-(5-phospho-D-ribosyl)glycinamide from N(1)-(5-phospho-D-ribosyl)glycinamide (10-formyl THF route)
Step 1 of 1: phosphoribosylglycinamide formyltransferase 1 (EC 2.1.2.2). Genes: purN (lam_991, U6B6B5)
  N(1)-(5-phospho-beta-D-ribosyl)glycinamide + (6R)-10-formyltetrahydrofolate = N(2)-formyl-N(1)-(5-phospho-beta-D-ribosyl)glycinamide + (6S)-5,6,7,8-tetrahydrofolate + H(+) [RHEA:15053]

Sub-pathway: 5-amino-1-(5-phospho-D-ribosyl)imidazole from N(2)-formyl-N(1)-(5-phospho-D-ribosyl)glycinamide
Step 1 of 2: phosphoribosylformylglycinamidine synthase (EC 6.3.5.3). Genes: purS (lam_803, U6B4Z5), purL (lam_805, U6B8F4)
  N(2)-formyl-N(1)-(5-phospho-beta-D-ribosyl)glycinamide + L-glutamine + ATP + H2O = 2-formamido-N(1)-(5-O-phospho-beta-D-ribosyl)acetamidine + L-glutamate + ADP + phosphate + H(+) [RHEA:17129]
Step 1 of 2: phosphoribosylformylglycinamidine synthase (EC 6.3.5.3); glutaminase (EC 3.5.1.2). Genes: purL (lam_804, U6B5C8)
  N(2)-formyl-N(1)-(5-phospho-beta-D-ribosyl)glycinamide + L-glutamine + ATP + H2O = 2-formamido-N(1)-(5-O-phospho-beta-D-ribosyl)acetamidine + L-glutamate + ADP + phosphate + H(+) [RHEA:17129]
  L-glutamine + H2O = L-glutamate + NH4(+) [RHEA:15889]
Step 2 of 2: phosphoribosylformylglycinamidine cyclo-ligase (EC 6.3.3.1). Genes: purM (lam_990, U6B5W8)
  2-formamido-N(1)-(5-O-phospho-beta-D-ribosyl)acetamidine + ATP = 5-amino-1-(5-phospho-beta-D-ribosyl)imidazole + ADP + phosphate + H(+) [RHEA:23032]

Sub-pathway: 5-amino-1-(5-phospho-D-ribosyl)imidazole-4-carboxylate from 5-amino-1-(5-phospho-D-ribosyl)imidazole (N5-CAIR route)
Step 1 of 2: 5-(carboxyamino)imidazole ribonucleotide synthase (EC 6.3.4.18). Genes: purK (lam_446, U6B5B6)
  5-amino-1-(5-phospho-beta-D-ribosyl)imidazole + hydrogencarbonate + ATP = 5-carboxyamino-1-(5-phospho-D-ribosyl)imidazole + ADP + phosphate + 2 H(+) [RHEA:19317]
Step 2 of 2: 5-(carboxyamino)imidazole ribonucleotide mutase (EC 5.4.99.18). Genes: purE (lam_447, U6B425)
  5-carboxyamino-1-(5-phospho-D-ribosyl)imidazole + H(+) = 5-amino-1-(5-phospho-D-ribosyl)imidazole-4-carboxylate [RHEA:13193]

Sub-pathway: 5-amino-1-(5-phospho-D-ribosyl)imidazole-4-carboxamide from 5-amino-1-(5-phospho-D-ribosyl)imidazole-4-carboxylate
Step 1 of 2: phosphoribosylaminoimidazolesuccinocarboxamide synthase (EC 6.3.2.6). Genes: purC (lam_802, U6B5N9), purC (lam_868, U6B8N5)
  5-amino-1-(5-phospho-D-ribosyl)imidazole-4-carboxylate + L-aspartate + ATP = (2S)-2-[5-amino-1-(5-phospho-beta-D-ribosyl)imidazole-4-carboxamido]succinate + ADP + phosphate + 2 H(+) [RHEA:22628]
Step 2 of 2: adenylosuccinate lyase (EC 4.3.2.2). Genes: purB (lam_801, U6B8R5)
  N(6)-(1,2-dicarboxyethyl)-AMP = fumarate + AMP [RHEA:16853]
  (2S)-2-[5-amino-1-(5-phospho-beta-D-ribosyl)imidazole-4-carboxamido]succinate = 5-amino-1-(5-phospho-beta-D-ribosyl)imidazole-4-carboxamide + fumarate [RHEA:23920]

Sub-pathway: formate from 10-formyl-5,6,7,8-tetrahydrofolate
Step 1 of 1: formyltetrahydrofolate deformylase (EC 3.5.1.10). Genes: purU (lam_965, U6B5K2)
  (6R)-10-formyltetrahydrofolate + H2O = (6S)-5,6,7,8-tetrahydrofolate + formate + H(+) [RHEA:19833]

Pathway: IMP biosynthesis via de novo pathway (purine metabolism) in Candidatus Liberibacter americanus str. Sao Paulo.
